A KEGG organism pathway
Organism: Yersinia entomophaga (Prokaryotes > Bacteria > Enterobacteria > Yersinia)
Derived from the reference map by orthology, which does not show that the pathway is active here.

Reaction sequence 1
(1) beta-D-Glucose 6-phosphate => D-Glucono-1,5-lactone 6-phosphate. beta-D-Glucose 6-phosphate + NADP+ <=> D-Glucono-1,5-lactone 6-phosphate + NADPH + H+ (R02736, EC 1.1.1.363, 1.1.1.49). Catalysed by glucose-6-phosphate 1-dehydrogenase: PL78_04490. Alternatively: beta-D-Glucose 6-phosphate + NAD+ <=> D-Glucono-1,5-lactone 6-phosphate + NADH + H+ (R10907, EC 1.1.1.363). Catalysed by glucose-6-phosphate 1-dehydrogenase: PL78_04490.
(2) D-Glucono-1,5-lactone 6-phosphate => 6-Phospho-D-gluconate. D-Glucono-1,5-lactone 6-phosphate + H2O <=> 6-Phospho-D-gluconate (R02035, EC 3.1.1.31). Catalysed by 6-phosphogluconolactonase: PL78_01655, PL78_10595.
(3) 6-Phospho-D-gluconate => D-Ribulose 5-phosphate. 6-Phospho-D-gluconate + NADP+ <=> D-Ribulose 5-phosphate + CO2 + NADPH + H+ (R01528, EC 1.1.1.44). Catalysed by 6-phosphogluconate dehydrogenase: PL78_02225. Alternatively: 6-Phospho-D-gluconate + NAD+ <=> D-Ribulose 5-phosphate + CO2 + NADH + H+ (R10221, EC 1.1.1.343). Catalysed by 6-phosphogluconate dehydrogenase: PL78_02225.
(4) D-Ribulose 5-phosphate <=> D-Xylulose 5-phosphate (R01529, EC 5.1.3.1). Catalysed by ribulose-phosphate 3-epimerase: PL78_11590.
(5) From the product of step 3: D-Ribulose 5-phosphate <=> D-Ribose 5-phosphate. D-Ribose 5-phosphate <=> D-Ribulose 5-phosphate (R01056, EC 5.3.1.6). Catalysed by ribose 5-phosphate isomerase A: PL78_09120.
(6) D-Ribose 5-phosphate + D-Xylulose 5-phosphate <=> Sedoheptulose 7-phosphate + D-Glyceraldehyde 3-phosphate. Sedoheptulose 7-phosphate + D-Glyceraldehyde 3-phosphate <=> D-Ribose 5-phosphate + D-Xylulose 5-phosphate (R01641, EC 2.2.1.1). Catalysed by transketolase: PL78_09365.
(7) Sedoheptulose 7-phosphate + D-Glyceraldehyde 3-phosphate <=> D-Erythrose 4-phosphate + D-Fructose 6-phosphate (R08575, EC 2.2.1.2). Catalysed by transaldolase: PL78_13695.
(8) D-Erythrose 4-phosphate + D-Xylulose 5-phosphate <=> D-Fructose 6-phosphate + D-Glyceraldehyde 3-phosphate. D-Fructose 6-phosphate + D-Glyceraldehyde 3-phosphate <=> D-Erythrose 4-phosphate + D-Xylulose 5-phosphate (R01067, EC 2.2.1.1). Catalysed by transketolase: PL78_09365.
(9) D-Fructose 6-phosphate <=> alpha-D-Glucose 6-phosphate. alpha-D-Glucose 6-phosphate <=> D-Fructose 6-phosphate (R13199, EC 5.3.1.9). Catalysed by glucose-6-phosphate isomerase: pgi (PL78_11035).
(10) alpha-D-Glucose 6-phosphate <=> beta-D-Glucose 6-phosphate (R02739, EC 5.3.1.9). Catalysed by glucose-6-phosphate isomerase: pgi.

Reaction sequence 2
(1) beta-D-Glucose 6-phosphate => D-Glucono-1,5-lactone 6-phosphate. Reaction R02736 (PL78_04490), as in step 1 of reaction sequence 1.
(2) D-Glucono-1,5-lactone 6-phosphate => 6-Phospho-D-gluconate. Reaction R02035 (PL78_01655, PL78_10595), as in step 2 of reaction sequence 1.
(3) 6-Phospho-D-gluconate => 2-Dehydro-3-deoxy-6-phospho-D-gluconate. 6-Phospho-D-gluconate <=> 2-Dehydro-3-deoxy-6-phospho-D-gluconate + H2O (R02036, EC 4.2.1.12). Catalysed by phosphogluconate dehydratase: PL78_16775.
(4) 2-Dehydro-3-deoxy-6-phospho-D-gluconate <=> D-Glyceraldehyde 3-phosphate + Pyruvate (R05605, EC 4.1.2.14). Catalysed by 2-dehydro-3-deoxyphosphogluconate aldolase / (4S)-4-hydroxy-2-oxoglutarate aldolase: PL78_04495.

Reaction sequence 3 (genes listed for only part of it)
(1) D-Ribulose 5-phosphate + Formaldehyde <=> D-arabino-Hex-3-ulose 6-phosphate. Reaction R05338. No gene is listed for this step.
(2) D-arabino-Hex-3-ulose 6-phosphate <=> D-Fructose 6-phosphate. Reaction R05339. No gene is listed for this step.
(3) D-Fructose 6-phosphate => D-Fructose 1,6-bisphosphate. ATP + D-Fructose 6-phosphate <=> ADP + D-Fructose 1,6-bisphosphate (R00756, EC 2.7.1.11). Catalysed by 6-phosphofructokinase 1: PL78_07890.
(4) D-Fructose 1,6-bisphosphate <=> D-Glyceraldehyde 3-phosphate. D-Fructose 1,6-bisphosphate <=> Glycerone phosphate + D-Glyceraldehyde 3-phosphate (R01068, EC 4.1.2.13). Catalysed by fructose-bisphosphate aldolase, class II: PL78_09345.

Further reactions
- D-Ribose 5-phosphate <=> 5-Phospho-alpha-D-ribose 1-diphosphate. ATP + D-Ribose 5-phosphate <=> AMP + 5-Phospho-alpha-D-ribose 1-diphosphate (R01049, EC 2.7.6.1). Catalysed by ribose-phosphate pyrophosphokinase: PL78_04235.
- 2-Dehydro-3-deoxy-D-gluconate => 2-Dehydro-3-deoxy-6-phospho-D-gluconate. ATP + 2-Dehydro-3-deoxy-D-gluconate <=> ADP + 2-Dehydro-3-deoxy-6-phospho-D-gluconate (R01541, EC 2.7.1.45). Catalysed by 2-dehydro-3-deoxygluconokinase: PL78_11955.
- D-Fructose 1,6-bisphosphate => D-Fructose 6-phosphate. D-Fructose 1,6-bisphosphate + H2O <=> D-Fructose 6-phosphate + Orthophosphate (R00762, EC 3.1.3.11). Catalysed by fructose-1,6-bisphosphatase II: PL78_07855; fructose-1,6-bisphosphatase I: PL78_12960.
- alpha-D-Glucose 6-phosphate <=> beta-D-Fructose 6-phosphate (R02740, EC 5.3.1.9). Catalysed by glucose-6-phosphate isomerase: pgi.
- D-Gluconic acid => 6-Phospho-D-gluconate. ATP + D-Gluconic acid <=> ADP + 6-Phospho-D-gluconate (R01737, EC 2.7.1.12). Catalysed by gluconokinase: idnK (PL78_16745), idnK (PL78_11825).
- D-Gluconic acid <=> 2-Keto-D-gluconic acid. D-Gluconic acid + NADP+ <=> 2-Keto-D-gluconic acid + NADPH + H+ (R01739, EC 1.1.1.215). Catalysed by glyoxylate/hydroxypyruvate/2-ketogluconate reductase: PL78_12355.
- D-Glucose => D-Glucono-1,5-lactone. D-Glucose + Quinone <=> D-Glucono-1,5-lactone + Hydroquinone (R00305, EC 1.1.5.9). Catalysed by glucose dehydrogenase: PL78_15585.
- D-Ribose <=> D-Ribose 5-phosphate. ATP + D-Ribose <=> ADP + D-Ribose 5-phosphate (R01051, EC 2.7.1.15). Catalysed by ribokinase: PL78_12670.
- alpha-D-Ribose 1-phosphate <=> D-Ribose 5-phosphate (R01057, EC 5.4.2.2, 5.4.2.7). Catalysed by phosphoglucomutase: PL78_01330; phosphopentomutase: PL78_13570, PL78_15385.
- 2-Deoxy-D-ribose 1-phosphate <=> 2-Deoxy-D-ribose 5-phosphate (R02749, EC 5.4.2.7). Catalysed by phosphopentomutase: PL78_13570, PL78_15385.
- 2-Deoxy-D-ribose 5-phosphate <=> D-Glyceraldehyde 3-phosphate. 2-Deoxy-D-ribose 5-phosphate <=> D-Glyceraldehyde 3-phosphate + Acetaldehyde (R01066, EC 4.1.2.4). Catalysed by deoxyribose-phosphate aldolase: PL78_13560, PL78_02345.
- Deoxyribose <=> 2-Deoxy-D-ribose 5-phosphate. 2-Deoxy-D-ribose 5-phosphate + ADP <=> Deoxyribose + ATP (R02750, EC 2.7.1.15). Catalysed by ribokinase: PL78_12670.
- D-Ribose 1,5-bisphosphate => 5-Phospho-alpha-D-ribose 1-diphosphate. D-Ribose 1,5-bisphosphate + ATP <=> 5-Phospho-alpha-D-ribose 1-diphosphate + ADP (R06836, EC 2.7.4.23). Catalysed by ribose 1,5-bisphosphokinase: PL78_13200.

The pathway described above: Pentose phosphate pathway - Yersinia entomophaga
KEGG pathway yeg00030
Class: Metabolism > Carbohydrate metabolism

Modules complete in this genome
- Glucuronate degradation, glucuronate => pyruvate + glyceraldehyde-3P (M00061)
- Pentose phosphate pathway (Pentose phosphate cycle) (M00004)
- PRPP biosynthesis, ribose-5P => PRPP (M00005)
- Pentose phosphate pathway, oxidative phase, glucose-6P => ribulose-5P (M00006)
- Pentose phosphate pathway, non-oxidative phase, fructose-6P => ribose-5P (M00007)
- Entner-Doudoroff pathway, glucose-6P => glyceraldehyde-3P + pyruvate (M00008)
- Galacturonate degradation, bacteria, galacturonate => pyruvate + glyceraldehyde-3P (M00631)
